A KEGG organism pathway
Organism: Serratia rubidaea (Prokaryotes > Bacteria > Enterobacteria > Serratia)
The steps and any description are KEGG's general ones. This genome's genes are matched to them by orthology.

Reaction sequence 1:
(1) L-Aspartate => Iminoaspartate. L-Aspartate + Oxygen <=> Iminoaspartate + Hydrogen peroxide (R00481, EC 1.4.3.16). Catalysed by L-aspartate oxidase: AXX16_1644. Alternatively: L-Aspartate + NAD+ <=> Iminoaspartate + NADH + H+ (R07410, EC 1.4.1.21). Catalysed by aspartate dehydrogenase: AXX16_1406. Alternatively: L-Aspartate + NADP+ <=> Iminoaspartate + NADPH + H+ (R07407, EC 1.4.1.21). Catalysed by aspartate dehydrogenase: AXX16_1406.
(2) Iminoaspartate => Quinolinate. Quinolinate + 2 H2O + Orthophosphate <=> Iminoaspartate + Glycerone phosphate (R04292, EC 2.5.1.72). Catalysed by quinolinate synthase: AXX16_3890.
(3) Quinolinate => Nicotinate D-ribonucleotide. Nicotinate D-ribonucleotide + Diphosphate + CO2 <=> Quinolinate + 5-Phospho-alpha-D-ribose 1-diphosphate (R03348, EC 2.4.2.19). Catalysed by nicotinate-nucleotide pyrophosphorylase (carboxylating): AXX16_4370.
(4) Nicotinate D-ribonucleotide <=> Deamino-NAD+. ATP + Nicotinate D-ribonucleotide <=> Diphosphate + Deamino-NAD+ (R03005, EC 2.7.7.1, 2.7.7.18). Catalysed by nicotinate-nucleotide adenylyltransferase: AXX16_3982; HTH-type transcriptional regulator, transcriptional repressor of NAD biosynthesis genes: AXX16_4494.
(5) Deamino-NAD+ => NAD+. ATP + Deamino-NAD+ + L-Glutamine + H2O <=> AMP + Diphosphate + NAD+ + L-Glutamate (R00257, EC 6.3.5.1). Catalysed by NAD+ synthase (glutamine-hydrolysing): AXX16_1672.

Further reactions:
- Nicotinate => 6-Hydroxynicotinate. Nicotinate + H2O + 2 Ferricytochrome <=> 6-Hydroxynicotinate + 2 Ferrocytochrome + 2 H+ (R09473, EC 1.17.2.1). Catalysed by nicotinate dehydrogenase subunit A: AXX16_3400; nicotinate dehydrogenase subunit B: AXX16_3401.
- Succinate semialdehyde => Succinate. Succinate semialdehyde + NAD+ + H2O <=> Succinate + NADH + H+ (R00713, EC 1.2.1.16). Catalysed by succinate-semialdehyde dehydrogenase / glutarate-semialdehyde dehydrogenase: AXX16_1110, AXX16_2901.
- Succinate semialdehyde => Succinate. Succinate semialdehyde + NADP+ + H2O <=> Succinate + NADPH + H+ (R00714, EC 1.2.1.16, 1.2.1.79). Catalysed by succinate-semialdehyde dehydrogenase / glutarate-semialdehyde dehydrogenase: AXX16_1110, AXX16_2901.
- Nicotinate D-ribonucleotide <=> Nicotinate. Nicotinate D-ribonucleotide + Diphosphate + ADP + Orthophosphate <=> Nicotinate + 5-Phospho-alpha-D-ribose 1-diphosphate + ATP + H2O + H+ (R01724, EC 6.3.4.21). Catalysed by nicotinate phosphoribosyltransferase: AXX16_3459.
- Nicotinate D-ribonucleotide => Nicotinate D-ribonucleoside. Nicotinate D-ribonucleotide + H2O <=> Nicotinate D-ribonucleoside + Orthophosphate (R03346, EC 3.1.3.5). Catalysed by 5'-nucleotidase: AXX16_3953; 5'/3'-nucleotidase: AXX16_0009, AXX16_4313; 5'-nucleotidase / UDP-sugar diphosphatase: AXX16_4031.
- Nicotinate D-ribonucleoside <=> Nicotinate. Nicotinate D-ribonucleoside + Orthophosphate <=> Nicotinate + alpha-D-Ribose 1-phosphate + H+ (R02295, EC 2.4.2.1). Catalysed by purine-nucleoside phosphorylase: AXX16_4498.
- Deamino-NAD+ => Nicotinate D-ribonucleotide. Deamino-NAD+ + H2O <=> AMP + Nicotinate D-ribonucleotide (R03004, EC 3.6.1.22, 3.6.1.9). Catalysed by NAD+ diphosphatase: AXX16_0254; nucleoside triphosphate diphosphatase: AXX16_4348.
- Nicotinamide => Nicotinate. Nicotinamide + H2O <=> Nicotinate + Ammonia (R01268, EC 3.5.1.19). Catalysed by nicotinamidase/pyrazinamidase: AXX16_2655.
- NAD+ => Nicotinamide D-ribonucleotide. NAD+ + H2O <=> AMP + Nicotinamide D-ribonucleotide (R00103, EC 3.6.1.22, 3.6.1.9). Catalysed by NAD+ diphosphatase: AXX16_0254; nucleoside triphosphate diphosphatase: AXX16_4348.
- Nicotinamide D-ribonucleotide <=> NAD+. ATP + Nicotinamide D-ribonucleotide <=> Diphosphate + NAD+ (R00137, EC 2.7.7.1, 2.7.7.18). Catalysed by nicotinate-nucleotide adenylyltransferase: AXX16_3982; HTH-type transcriptional regulator, transcriptional repressor of NAD biosynthesis genes: AXX16_4494.
- NAD+ => NADP+. ATP + NAD+ <=> ADP + NADP+ (R00104, EC 2.7.1.23). Catalysed by NAD+ kinase: AXX16_1636.
- NAD+ <=> NADP+. NADPH + NAD+ <=> NADP+ + NADH (R00112, EC 1.6.1.1). Catalysed by NAD(P) transhydrogenase: AXX16_0692.
- NAD+ => Nicotinamide. NAD+ + Histone N6-acetyl-L-lysine + H2O <=> Nicotinamide + Histone-L-lysine + O-Acetyl-ADP-ribose + H+ (R10633, EC 2.3.1.286). Catalysed by NAD-dependent protein deacetylase/lipoamidase: AXX16_3286.
- NAD+ => Nicotinamide. NAD+ + Protein N6-acetyl-L-lysine + H2O <=> Nicotinamide + Protein lysine + O-Acetyl-ADP-ribose + H+ (R10634, EC 2.3.1.286). Catalysed by NAD-dependent protein deacetylase/lipoamidase: AXX16_3286.
- NAD+ <=> NADP+. NADPH + NAD+ + H+ <=> NADP+ + NADH + H+ (R13176, EC 7.1.1.1). Catalysed by proton-translocating NAD(P)+ transhydrogenase subunit alpha: AXX16_2967; proton-translocating NAD(P)+ transhydrogenase subunit beta: AXX16_2966.
- Nicotinamide D-ribonucleotide <=> Nicotinamide. Nicotinamide D-ribonucleotide + Diphosphate <=> Nicotinamide + 5-Phospho-alpha-D-ribose 1-diphosphate (R01271, EC 2.4.2.12). Catalysed by nicotinamide phosphoribosyltransferase: AXX16_0851.
- Nicotinamide D-ribonucleotide => Nicotinate D-ribonucleotide. Nicotinamide D-ribonucleotide + H2O <=> Nicotinate D-ribonucleotide + Ammonia (R02322, EC 3.5.1.42). Catalysed by nicotinamide-nucleotide amidase: AXX16_4306.
- Nicotinamide D-ribonucleotide => Nicotinamide-beta-riboside. Nicotinamide D-ribonucleotide + H2O <=> Nicotinamide-beta-riboside + Orthophosphate (R02323, EC 3.1.3.5). Catalysed by 5'-nucleotidase: AXX16_3953; 5'/3'-nucleotidase: AXX16_0009, AXX16_4313; 5'-nucleotidase / UDP-sugar diphosphatase: AXX16_4031.
- Nicotinamide-beta-riboside <=> Nicotinamide. Nicotinamide-beta-riboside + Orthophosphate <=> Nicotinamide + alpha-D-Ribose 1-phosphate (R02294, EC 2.4.2.1). Catalysed by purine-nucleoside phosphorylase: AXX16_4498.
- Nicotinamide-beta-riboside => Nicotinamide D-ribonucleotide. ATP + Nicotinamide-beta-riboside <=> ADP + Nicotinamide D-ribonucleotide (R02324, EC 2.7.1.22). Catalysed by HTH-type transcriptional regulator, transcriptional repressor of NAD biosynthesis genes: AXX16_4494.

This pathway is Nicotinate and nicotinamide metabolism - Serratia rubidaea.
KEGG pathway srz00760
Class: Metabolism > Metabolism of cofactors and vitamins

Modules complete in this genome:
- NAD biosynthesis, aspartate => quinolinate => NAD (M00115)
